GDP-alpha-D-mannose biosynthesis in Phytohabitans houttuyneae

Class: Nucleotide-sugar biosynthesis. Proteins placed by automatic annotation (unreviewed entries).

Other members. Genes: Phou_088470 (A0A6V8KSA2)
